Ergothioneine biosynthesis in Streptomyces luteoverticillatus

Class: Amino-acid biosynthesis. Proteins placed by automatic annotation (unreviewed entries).

Member: glutamate--cysteine ligase (EC 6.3.2.2). Genes: egtA (EKH77_27830, A0A3Q9FZT8)
  L-cysteine + L-glutamate + ATP = gamma-L-glutamyl-L-cysteine + ADP + phosphate + H(+) [RHEA:13285]
Member: L-histidine N(alpha)-methyltransferase (EC 2.1.1.44). Genes: egtD (EKH77_27815, A0A3Q9G0H8)
  L-histidine + 3 S-adenosyl-L-methionine = hercynine + 3 S-adenosyl-L-homocysteine + 3 H(+) [RHEA:38471]
Member: gamma-glutamyl hercynylcysteine S-oxide synthase (EC 1.14.99.50). Genes: egtB (EKH77_27825, A0A3S9PQ26)
  gamma-L-glutamyl-L-cysteine + hercynine + O2 = gamma-L-glutamyl-hercynylcysteine S-oxide + H2O [RHEA:42672]
Member: gamma-glutamyl hercynylcysteine S-oxide hydrolase (EC 3.5.1.118). Genes: egtC (EKH77_27820, A0A3S9PQ70)
  gamma-L-glutamyl-hercynylcysteine S-oxide + H2O = S-(hercyn-2-yl)-L-cysteine S-oxide + L-glutamate [RHEA:42684]
